TCA cycle in Salisaeta longa DSM 21114
Subsystem of EMBL GEMs Salisaeta longa DSM 21114, a genome-scale metabolic model of Salisaeta longa DSM 21114. It holds 5 reactions and 4 genes.
The model file names no subsystems; reactions are grouped by the subsystem or pathway that their identifiers have in BiGG, VMH, KEGG or MetaCyc, so a group may be only a fragment of its pathway.

reaction | equation | compartment | EC | gene rule | PMID
FRD5 | Fumarate + Menaquinol 6 => Succinate + Menaquinone 6 | cytosol | 1.3.99.1 | - | -
2-oxoglutarate synthase (rev) | 2-Oxoglutarate + CoA + H+ + Oxidized ferredoxin => CO2 + Succinyl-CoA + Reduced ferredoxin | cytosol | 1.2.7.3 | - | -
Pyruvate carboxylase | ATP + Bicarbonate + Pyruvate => ADP + H+ + Oxaloacetate + Phosphate | cytosol | 6.4.1.1 | WP_022835553.1 | -
Pyruvate dehydrogenase (dihydrolipoamide dehydrogenase) reversible | NAD+ + Dihydrolipoamide => H+ + NADH + Lipoamide | cytosol | 1.8.1.4 | WP_022835867.1 or WP_040606300.1 or WP_084696348.1 | -
Oxoglutarate dehydrogenase (lipoamide) | 2-Oxoglutarate + H+ + Lipoamide <=> CO2 + S Succinyldihydrolipoamide | cytosol | 1.2.4.2 | - | -